Protein homeostasis > autophagy > initiation complex > multifunctional scaffold component ATG11
Vaccinium macrocarpon, MapMan bin assignment (PLAZA 5.0)

Identifier: 19.3.1.3
Parent bin: Protein homeostasis > autophagy > initiation complex

Genes assigned to this bin (2):
- vmacro06053
- vmacro13051
